Organism: Corallococcus interemptor. Proteins placed by automatic annotation (unreviewed entries).

Sub-pathway: protein N(6)-(lipoyl)lysine from lipoate
Step 1 of 2: lipoate--protein ligase (EC 6.3.1.20). Genes: D7X96_08575 (A0A3A8QXY0)
  L-lysyl-[lipoyl-carrier protein] + (R)-lipoate + ATP = N(6)-[(R)-lipoyl]-L-lysyl-[lipoyl-carrier protein] + AMP + diphosphate + H(+) [RHEA:49288]

Pathway: protein lipoylation via exogenous pathway (protein modification) in Corallococcus interemptor.
